Organism: Paenibacillus algorifonticola. Proteins placed by automatic annotation (unreviewed entries).

Sub-pathway: FMN from riboflavin (ATP route)
Step 1 of 1: riboflavin kinase (EC 2.7.1.26); FAD synthase (EC 2.7.7.2). Genes: SAMN04487969_101460 (A0A1I1YCR4)
  riboflavin + ATP = FMN + ADP + H(+) [RHEA:14357]
  FMN + ATP + H(+) = FAD + diphosphate [RHEA:17237]

Pathway: FMN biosynthesis (cofactor biosynthesis) in Paenibacillus algorifonticola.
